L-leucine biosynthesis in Aspergillus sclerotiicarbonarius CBS 121057

Class: Amino-acid biosynthesis. Proteins placed by automatic annotation (unreviewed entries).

Sub-pathway: L-leucine from 3-methyl-2-oxobutanoate
Step 2 of 4: 3-isopropylmalate dehydratase (EC 4.2.1.33). Genes: BO78DRAFT_339740 (A0A319EV48)
  (2R,3S)-3-isopropylmalate = (2S)-2-isopropylmalate [RHEA:32287]
Step 3 of 4: 3-isopropylmalate dehydrogenase (EC 1.1.1.85). Genes: BO78DRAFT_373685 (A0A319E2I3)
  (2R,3S)-3-isopropylmalate + NAD(+) = 4-methyl-2-oxopentanoate + CO2 + NADH [RHEA:32271]
